Organism: Marinomonas spartinae. Proteins placed by automatic annotation (unreviewed entries).

Member: glycerol-3-phosphate dehydrogenase [NAD(P)(+)] (EC 1.1.1.94); glycerol-3-phosphate dehydrogenase (NAD(+)) (EC 1.1.1.8). Genes: gpsA (MSP8886_03036, A0A1A8TKE9)
  sn-glycerol 3-phosphate + NAD(+) = dihydroxyacetone phosphate + NADH + H(+) [RHEA:11092]
  sn-glycerol 3-phosphate + NADP(+) = dihydroxyacetone phosphate + NADPH + H(+) [RHEA:11096]

Pathway: glycerophospholipid metabolism (membrane lipid metabolism) in Marinomonas spartinae.
